KBase model GCF_000186365.1: Oxidative Phosphorylation
Organism: Desulfurococcus mucosus DSM 2162
4 reactions and 3 genes.
The model file names no subsystems; reactions are grouped by the subsystem or pathway that their identifiers have in BiGG, VMH, KEGG or MetaCyc, so a group may be only a fragment of its pathway.

reaction | equation | compartment | EC | gene rule | PMID
rxn10118_c0: hydrogenase (ubiquinone-8: 2 protons) | 2 H+ [cytosol] + H2 [cytosol] + Ubiquinone-8 [cytosol] ⇌ 2 H+ [extracellular space] + Ubiquinol-8 [cytosol] | several | 1.18.99.1 | DESMU_RS00280 and DESMU_RS00285 | -
rxn10124_c0: NADH dehydrogenase (demethylmenaquinone-8 & 2.8 protons) | NADH [cytosol] + 3.8 H+ [cytosol] + 2-Demethylmenaquinone 8 [cytosol] ⇌ NAD [cytosol] + 2.8 H+ [extracellular space] + 2-Demethylmenaquinol 8 [cytosol] | several | 1.6.5.3 | DESMU_RS03225 | -
rxn10123_c0: NADH dehydrogenase (menaquinone-8 & 2 protons) | NADH [cytosol] + 3 H+ [cytosol] + Menaquinone 8 [cytosol] → NAD [cytosol] + 2 H+ [extracellular space] + Menaquinol 8 [cytosol] | several | 1.6.5.3 | DESMU_RS03225 | -
rxn10115_c0: Formate Dehydrogenase (menaquinone-8: 2 protons) | CO2 [cytosol] + 2 H+ [extracellular space] + Menaquinol 8 [cytosol] → Formate [cytosol] + 3 H+ [cytosol] + Menaquinone 8 [cytosol] | several | 1.2.2.1 | - | -

Genes: DESMU_RS00280, DESMU_RS00285, DESMU_RS03225